Pathway: Butanoate metabolism - Corynebacterium kroppenstedtii
KEGG pathway ckp00650
Organism: Corynebacterium kroppenstedtii (Prokaryotes > Bacteria > Actinomycetota > Corynebacterium)
The steps and any description are KEGG's general ones. This genome's genes are matched to them by orthology.
Class: Metabolism > Carbohydrate metabolism

[Ketone body biosynthesis, acetyl-CoA => acetoacetate/3-hydroxybutyrate/acetone (module M00088, partly present)]
1) Acetyl-CoA <=> Acetoacetyl-CoA. 2 Acetyl-CoA <=> CoA + Acetoacetyl-CoA (R00238, EC 2.3.1.9). Catalysed by acetyl-CoA C-acetyltransferase: fadA1 (ckrop_0258), fadA3 (ckrop_0820), fadA2 (ckrop_0476).
2) Acetoacetyl-CoA + Acetyl-CoA => (S)-3-Hydroxy-3-methylglutaryl-CoA. (S)-3-Hydroxy-3-methylglutaryl-CoA + CoA <=> Acetyl-CoA + H2O + Acetoacetyl-CoA (R01978, EC 2.3.3.10). Catalysed by hydroxymethylglutaryl-CoA synthase: mvaS (ckrop_0032).
3) (S)-3-Hydroxy-3-methylglutaryl-CoA => Acetoacetate + Acetyl-CoA. Reaction R01360. No gene is listed for this step.
4) Acetoacetate <=> (R)-3-Hydroxybutanoate. (R)-3-Hydroxybutanoate + NAD+ <=> Acetoacetate + NADH + H+ (R01361, EC 1.1.1.30). Catalysed by 3-hydroxybutyrate dehydrogenase: ckrop_0335.
5) From the product of step 3: Acetoacetate => Acetone. Reaction R01366. No gene is listed for this step.

[Further reactions]
  Succinate semialdehyde => Succinate. Succinate semialdehyde + NAD+ + H2O <=> Succinate + NADH + H+ (R00713, EC 1.2.1.16). Catalysed by succinate-semialdehyde dehydrogenase / glutarate-semialdehyde dehydrogenase: ckrop_0140, ckrop_0179.
  Succinate semialdehyde => Succinate. Succinate semialdehyde + NADP+ + H2O <=> Succinate + NADPH + H+ (R00714, EC 1.2.1.16, 1.2.1.79). Catalysed by succinate-semialdehyde dehydrogenase / glutarate-semialdehyde dehydrogenase: ckrop_0140, ckrop_0179.
  Succinate <=> Fumarate. Quinone + Succinate <=> Hydroquinone + Fumarate (R02164, EC 1.3.5.1). Catalysed by succinate dehydrogenase flavoprotein subunit: sdhA (ckrop_1952); succinate dehydrogenase iron-sulfur subunit: sdhB (ckrop_1951); succinate dehydrogenase cytochrome b subunit: sdhC (ckrop_1953).
  Pyruvate => (S)-2-Acetolactate. (S)-2-Acetolactate + CO2 <=> 2 Pyruvate (R00226, EC 2.2.1.6). Catalysed by acetolactate synthase I/II/III large subunit: alsS (ckrop_0594), ilvB (ckrop_1239); acetolactate synthase I/III small subunit: ckrop_1238.
  (S)-2-Acetolactate => (R)-Acetoin. (S)-2-Acetolactate <=> (R)-Acetoin + CO2 (R02948, EC 4.1.1.5). Catalysed by acetolactate decarboxylase: ckrop_0254.
  (R)-Acetoin <=> (R,R)-Butane-2,3-diol. (R,R)-Butane-2,3-diol + NAD+ <=> (R)-Acetoin + NADH + H+ (R02946, EC 1.1.1.4). Catalysed by meso-butanediol dehydrogenase / (S,S)-butanediol dehydrogenase / diacetyl reductase: ckrop_1425.
  Diacetyl => (R)-Acetoin. (R)-Acetoin + NAD+ <=> Diacetyl + NADH + H+ (R02855, EC 1.1.1.303). Catalysed by meso-butanediol dehydrogenase / (S,S)-butanediol dehydrogenase / diacetyl reductase: ckrop_1425.
  Diacetyl => (S)-Acetoin. Diacetyl + NADH + H+ <=> (S)-Acetoin + NAD+ (R09078, EC 1.1.1.304). Catalysed by meso-butanediol dehydrogenase / (S,S)-butanediol dehydrogenase / diacetyl reductase: ckrop_1425.
  (S)-Acetoin <=> (S,S)-Butane-2,3-diol. (S,S)-Butane-2,3-diol + NAD+ <=> (S)-Acetoin + NADH + H+ (R03707, EC 1.1.1.76). Catalysed by meso-butanediol dehydrogenase / (S,S)-butanediol dehydrogenase / diacetyl reductase: ckrop_1425.
  Crotonoyl-CoA <=> (S)-3-Hydroxybutanoyl-CoA. (S)-3-Hydroxybutanoyl-CoA <=> Crotonoyl-CoA + H2O (R03026, EC 4.2.1.17). Catalysed by enoyl-CoA hydratase: echA1 (ckrop_0420); 3-hydroxyacyl-CoA dehydrogenase / enoyl-CoA hydratase / 3-hydroxybutyryl-CoA epimerase: fadB1 (ckrop_0257).
  (S)-3-Hydroxybutanoyl-CoA <=> Acetoacetyl-CoA. (S)-3-Hydroxybutanoyl-CoA + NAD+ <=> Acetoacetyl-CoA + NADH + H+ (R01975, EC 1.1.1.35). Catalysed by 3-hydroxyacyl-CoA dehydrogenase / enoyl-CoA hydratase / 3-hydroxybutyryl-CoA epimerase: fadB1.
  (S)-3-Hydroxybutanoyl-CoA <=> Acetoacetyl-CoA. (S)-3-Hydroxybutanoyl-CoA + NADP+ <=> Acetoacetyl-CoA + NADPH + H+ (R01976, EC 1.1.1.157). Catalysed by 3-hydroxybutyryl-CoA dehydrogenase: fadB2 (ckrop_1338), fadB3 (ckrop_1979).
  (S)-3-Hydroxybutanoyl-CoA <=> (R)-3-Hydroxybutanoyl-CoA (R03276, EC 5.1.2.3). Catalysed by 3-hydroxyacyl-CoA dehydrogenase / enoyl-CoA hydratase / 3-hydroxybutyryl-CoA epimerase: fadB1.
  Succinyl-CoA <=> Succinate. Succinyl-CoA + Acetate <=> Acetyl-CoA + Succinate (R10343, EC 2.8.3.18). Catalysed by succinyl-CoA:acetate CoA-transferase: cat1 (ckrop_0406).
  meso-2,3-Butanediol <=> (R)-Acetoin. meso-2,3-Butanediol + NAD+ <=> (R)-Acetoin + NADH + H+ (R10505, EC 1.1.1.-). Catalysed by meso-butanediol dehydrogenase / (S,S)-butanediol dehydrogenase / diacetyl reductase: ckrop_1425.

[Compounds on the reference map, across all species]
Pyruvate; Acetyl-CoA; L-Glutamate; 2-Oxoglutarate; Succinate; Succinyl-CoA; Fumarate; Methanol; Butanoyl-CoA; Acetoacetate; Acetone; Succinate semialdehyde; Butanoic acid; Acetoacetyl-CoA; 4-Aminobutanoate; (S)-3-Hydroxy-3-methylglutaryl-CoA; (R)-Malate; Diacetyl; (R)-Acetoin; Crotonoyl-CoA; 4-Hydroxybutanoic acid; (R)-3-Hydroxybutanoate; (S)-3-Hydroxybutanoyl-CoA; Maleic acid; Butanal; (S)-Acetoin; Propan-2-ol; Vinylacetyl-CoA; Glutaconyl-1-CoA; Butanoylphosphate; 2-Hydroxyglutarate; (R,R)-Butane-2,3-diol; (S,S)-Butane-2,3-diol; 2-Hydroxyglutaryl-CoA; (R)-3-Hydroxybutanoyl-CoA; (R)-3-((R)-3-Hydroxybutanoyloxy)butanoate; (S)-2-Acetolactate; 1-Butanol; Poly-beta-hydroxybutyrate; 3-Butynoate; 3-Butyn-1-al; 3-Butyn-1-ol; 4-Hydroxybutyryl-CoA; Methyl acetate; meso-2,3-Butanediol; Propane; Butane

[Related pathways]
  Glycolysis / Gluconeogenesis; Citrate cycle (TCA cycle); Alanine, aspartate and glutamate metabolism; Arginine and proline metabolism; Pyruvate metabolism; Vitamin B6 metabolism
